Organism: Elsinoe ampelina. Proteins placed by automatic annotation (unreviewed entries).

Sub-pathway: sulfite from sulfate
Step 1 of 3: sulfate adenylyltransferase (EC 2.7.7.4); adenylyl-sulfate kinase (EC 2.7.1.25). Genes: MET3 (BDZ85DRAFT_32725, A0A6A6G3M4)
  sulfate + ATP + H(+) = adenosine 5'-phosphosulfate + diphosphate [RHEA:18133]
  adenosine 5'-phosphosulfate + ATP = 3'-phosphoadenylyl sulfate + ADP + H(+) [RHEA:24152]
Step 2 of 3: adenylyl-sulfate kinase (EC 2.7.1.25). Genes: BDZ85DRAFT_121652 (A0A6A6GBV9)
  adenosine 5'-phosphosulfate + ATP = 3'-phosphoadenylyl sulfate + ADP + H(+) [RHEA:24152]

Pathway: hydrogen sulfide biosynthesis (sulfur metabolism) in Elsinoe ampelina.
